Purine nucleotide biosynthesis in Rodentibacter trehalosifermentans

Class: Purine metabolism. Proteins placed by automatic annotation (unreviewed entries).

Other members. Genes: purR (BKK52_05280, A0A1V3J1B7)
